# slit1a
Organism: Danio rerio

Receptors in cell-cell communication lists:
- gpc1b: listed by ConnectomeDB2025; inferred from the human pair; PMID 10364234
- plxna1a: listed by ConnectomeDB2025; inferred from the human pair; PMID 25485759
- robo1: listed by ConnectomeDB2025; inferred from the human pair; PMID 10433822, 24560577
- robo2: listed by ConnectomeDB2025; inferred from the human pair; PMID 30547091